EMBL GEMs Lacinutrix jangbogonensis PAMC 27137: Aromatic Compounds Degradation, B Ketoadipate pathway
Organism: Lacinutrix jangbogonensis PAMC 27137
4 reactions and 2 genes.
The model file names no subsystems; reactions are grouped by the subsystem or pathway that their identifiers have in BiGG, VMH, KEGG or MetaCyc, so a group may be only a fragment of its pathway.

- H2O + 5-Oxo-4,5-dihydrofuran-2-acetate -> H+ + 3-Oxoadipate in the cytosol. 3-oxoadipate enol-lactone hydrolase (EC 3.1.1.24), encoded by WP_034058204.1 or WP_034060723.1.
- Succinyl-CoA + 3-Oxoadipate -> 3-Oxoadipyl-CoA + Succinate in the cytosol. 3-oxoadipate CoA-transferase (EC 2.8.3.6), no gene assigned.
- O2 + 3,4-Dihydroxybenzoate -> 2 H+ + Cis,cis-Butadiene-1,2,4-tricarboxylate in the cytosol. Protocatechuate 3 4 dioxygenase (EC 1.13.11.3), no gene assigned.
- H+ + Cis,cis-Butadiene-1,2,4-tricarboxylate -> 4-Carboxymuconolactone in the cytosol. MUCCY kt (EC 5.5.1.2), no gene assigned.

Genes: WP_034058204.1, WP_034060723.1